EMBL GEMs Mycoplasma ovipneumoniae NM2010: Cofactor and Prosthetic Group Biosynthesis
Organism: Mycoplasma ovipneumoniae NM2010
22 reactions and 7 genes.
The model file names no subsystems; reactions are grouped by the subsystem or pathway that their identifiers have in BiGG, VMH, KEGG or MetaCyc, so a group may be only a fragment of its pathway.

- ATP + Dihydropteroate + L-Glutamate => ADP + 7,8-Dihydrofolate + H+ + Phosphate in the cytosol. Dihydrofolate synthase (EC 6.3.2.17), no gene assigned.
- 7,8-Dihydrofolate + H+ + NADPH <=> NADP+ + 5,6,7,8-Tetrahydrofolate in the cytosol. Dihydrofolate reductase (EC 1.5.1.3), no gene assigned.
- GTP + H2O => 2-Amino-4-hydroxy-6-(erythro-1,2,3-trihydroxypropyl)dihydropteridine triphosphate + Formate + H+ in the cytosol. GTP cyclohydrolase I (EC 3.5.4.16), no gene assigned.
- 2-Amino-4-hydroxy-6-(erythro-1,2,3-trihydroxypropyl)dihydropteridine triphosphate + H2O => Dihydroneopterin monophosphate + H+ + Diphosphate in the cytosol. Dihydroneopterin triphosphate pyrophosphatase (EC 3.6.1.67), encoded by WP_044285878.1.
- Dihydroneopterin monophosphate + H2O => Dihydroneopterin + Phosphate in the cytosol. Dihydroneopterin monophosphate dephosphorylase (EC 3.6.1.-), encoded by WP_044285878.1.
- Isopentenyl diphosphate <=> Dimethylallyl diphosphate in the cytosol. Isopentenyl-diphosphate D-isomerase (EC 5.3.3.2), no gene assigned.
- Dimethylallyl diphosphate + Isopentenyl diphosphate => Geranyl diphosphate + Diphosphate in the cytosol. Dimethylallyltranstransferase (EC 2.5.1.1), no gene assigned.
- Geranyl diphosphate + Isopentenyl diphosphate => Farnesyl diphosphate + Diphosphate in the cytosol. Geranyltranstransferase (EC 2.5.1.10), no gene assigned.
- Farnesyl diphosphate + 5 Isopentenyl diphosphate => All-trans-Octaprenyl diphosphate + 5 Diphosphate in the cytosol. Octaprenyl pyrophosphate synthase (EC 2.5.1.90), no gene assigned.
- 1,4-Dihydroxy-2-naphthoate + All-trans-Octaprenyl diphosphate => 2-Demethylmenaquinone 8 + CO2 + H+ + Diphosphate in the cytosol. 1,4-dihydroxy-2-naphthoate octaprenyltransferase, no gene assigned.
- H2O + NAD+ => AMP + 2 H+ + NMN in the cytosol. NAD diphosphatase (EC 3.6.1.9), encoded by WP_044285597.1.
- ATP + H+ + NMN => NAD+ + Diphosphate in the cytosol. Nicotinamide-nucleotide adenylyltransferase (EC 2.7.7.18), encoded by WP_044285973.1.
- ATP + Deamino-NAD+ + Ammonium => AMP + H+ + NAD+ + Diphosphate in the cytosol. NAD synthase (nh3) (EC 6.3.1.5), encoded by WP_044285952.1.
- O-Succinylbenzoyl-CoA => CoA + 1,4-Dihydroxy-2-naphthoate in the cytosol. Naphthoate synthase (EC 4.1.3.36), no gene assigned.
- ATP + Pyridoxal => ADP + H+ + Pyridoxal 5'-phosphate in the cytosol. Pyridoxal kinase (EC 2.7.1.35), no gene assigned.
- D-Alanine + Pyridoxal 5'-phosphate => Pyridoxamine 5'-phosphate + Pyruvate in the cytosol. D-alanine transaminase, encoded by WP_044285814.1.
- H2O + O2 + Pyridoxamine 5'-phosphate => Hydrogen peroxide + Ammonium + Pyridoxal 5'-phosphate in the cytosol. Pyridoxamine 5'-phosphate oxidase (EC 1.4.3.5), no gene assigned.
- L-Alanine + Pyridoxal 5'-phosphate => Pyridoxamine 5'-phosphate + Pyruvate in the cytosol. Alanine transaminase, encoded by WP_044285814.1.
- ATP + Riboflavin => ADP + FMN + H+ in the cytosol. Riboflavin kinase (EC 2.7.1.26), encoded by WP_044286224.1.
- ATP + FMN + H+ => FAD + Diphosphate in the cytosol. FMN adenylyltransferase (EC 2.7.7.2), encoded by WP_044286224.1.
- ATP + Thiamin => ADP + H+ + Thiamin monophosphate in the cytosol. Thiamine kinase (EC 2.7.1.89), encoded by WP_044285699.1.
- ATP + Thiamin monophosphate => ADP + Thiamine diphosphate in the cytosol. Thiamine-phosphate kinase (EC 2.7.4.16), no gene assigned.